EMBL GEMs Hyphomonas oceanitis SCH89: Amino acids and related molecules
Organism: Hyphomonas oceanitis SCH89
9 reactions and 6 genes.
The model file names no subsystems; reactions are grouped by the subsystem or pathway that their identifiers have in BiGG, VMH, KEGG or MetaCyc, so a group may be only a fragment of its pathway.

1. Dihydroxy acid dehydratase  2 3 dihydroxy 3 methylpentanoate
   (R)-2,3-Dihydroxy-3-methylpentanoate => H2O + R 2 Oxo 3 methylpentanoate  (cytosol)

2. Isoleucine dehydrogenase, EC 1.4.1.20, 1.4.1.9
   H2O + L-Isoleucine + NAD+ <=> H+ + NADH + Ammonium + R 2 Oxo 3 methylpentanoate  (cytosol)
   Genes: WP_035535639.1

3. Imidazoleglycerol phosphate dehydratase, EC 4.2.1.19
   D-erythro-1-(Imidazol-4-yl)glycerol 3-phosphate + H+ => H2O + 3-(Imidazol-4-yl)-2-oxopropyl phosphate  (cytosol)
   Genes: WP_035536544.1

4. Histidinol phosphate transaminase, EC 2.6.1.9
   L-Glutamate + 3-(Imidazol-4-yl)-2-oxopropyl phosphate => 2-Oxoglutarate + H+ + L-Histidinol phosphate  (cytosol)
   Genes: WP_035540834.1

5. Ornithine transaminase, EC 2.6.1.13
   2-Oxoglutarate + L Ornithine => L-Glutamate + L-Glutamate 5-semialdehyde  (cytosol)

6. Ornithine carbamoyltransferase, EC 2.1.3.3
   Carbamoyl phosphate + L Ornithine <=> L-Citrulline + H+ + Phosphate  (cytosol)
   Genes: WP_035536017.1

7. Tryptophanase  L cysteine, EC 4.4.1.1, 4.4.1.28, 4.4.1.8
   L-Cysteine + H2O => H+ + Hydrogen sulfide + Ammonium + Pyruvate  (cytosol)
   Genes: WP_035539693.1

8. L methionine S oxide reductase  trdrd, EC 1.8.4.13, 1.8.4.14
   Reduced thioredoxin + L Methionine S oxide => H2O + L-Methionine + Oxidized thioredoxin  (cytosol)
   Genes: WP_084146063.1

9. L methionine S oxide reductase  H2O2
   Hydrogen peroxide + L-Methionine => H2O + L Methionine S oxide  (cytosol)
   Genes: WP_084146063.1

Genes: WP_035540834.1, WP_035536544.1, WP_035535639.1, WP_084146063.1, WP_035536017.1, WP_035539693.1